# Glyoxylate and dicarboxylate metabolism - Papio anubis (olive baboon)
KEGG pathway panu00630
Organism: Papio anubis (olive baboon) (Eukaryotes > Animals > Mammals > Primates)
Genes are placed on KEGG's reference pathway by orthology. The organism may not use every step.
Class: Metabolism > Carbohydrate metabolism

Propanoyl-CoA metabolism, propanoyl-CoA => succinyl-CoA (module M00741, complete in this genome):
1) Propanoyl-CoA => (S)-Methylmalonyl-CoA. ATP + Propanoyl-CoA + HCO3- <=> ADP + Orthophosphate + (S)-Methylmalonyl-CoA (R01859, EC 6.4.1.3). Catalysed by propionyl-CoA carboxylase alpha subunit: PCCA (101024415); propionyl-CoA carboxylase beta subunit: PCCB (101019934).
2) (S)-Methylmalonyl-CoA => (R)-Methylmalonyl-CoA. (R)-Methylmalonyl-CoA <=> (S)-Methylmalonyl-CoA (R02765, EC 5.1.99.1). Catalysed by methylmalonyl-CoA/ethylmalonyl-CoA epimerase: MCEE (100999745).
3) (R)-Methylmalonyl-CoA <=> Succinyl-CoA (R00833, EC 5.4.99.2). Catalysed by methylmalonyl-CoA mutase: MMUT (101018180).

Photorespiration (module M00532, partly present):
1) D-Ribulose 1,5-bisphosphate => 2-Phosphoglycolate + 3-Phospho-D-glycerate. Reaction R03140. No gene is listed for this step.
2) 2-Phosphoglycolate => Glycolate. 2-Phosphoglycolate + H2O <=> Glycolate + Orthophosphate (R01334, EC 3.1.3.18). Catalysed by phosphoglycolate phosphatase: PGP (100997918).
3) Glycolate + Oxygen <=> Glyoxylate + Hydrogen peroxide (R00475, EC 1.1.3.15). Catalysed by (S)-2-hydroxy-acid oxidase: HAO2 (101018140), HAO1 (101025884).
4) Hydrogen peroxide => Oxygen. 2 Hydrogen peroxide <=> Oxygen + 2 H2O (R00009, EC 1.11.1.6). Catalysed by catalase: CAT (101013655).
5) From the product of step 3: Glyoxylate + L-Glutamate => 2-Oxoglutarate + Glycine. Glycine + 2-Oxoglutarate <=> Glyoxylate + L-Glutamate (R00372, EC 2.6.1.44). Catalysed by alanine-glyoxylate transaminase / (R)-3-amino-2-methylpropionate-pyruvate transaminase: AGXT2 (101025018); alanine-glyoxylate transaminase / serine-glyoxylate transaminase / serine-pyruvate transaminase: AGXT (101012892).
Alternative to step 5: Glyoxylate => Glycine. L-Alanine + Glyoxylate <=> Pyruvate + Glycine (R00369, EC 2.6.1.44). Catalysed by alanine-glyoxylate transaminase / (R)-3-amino-2-methylpropionate-pyruvate transaminase: AGXT2; alanine-glyoxylate transaminase / serine-glyoxylate transaminase / serine-pyruvate transaminase: AGXT.
6) Glycine => L-Serine. 5,10-Methylenetetrahydrofolate + Glycine + H2O <=> Tetrahydrofolate + L-Serine (R00945, EC 2.1.2.1). Catalysed by glycine hydroxymethyltransferase: SHMT1 (101020661), SHMT2 (101024956).
7) L-Serine + Glyoxylate <=> Hydroxypyruvate + Glycine (R00588, EC 2.6.1.45). Catalysed by alanine-glyoxylate transaminase / serine-glyoxylate transaminase / serine-pyruvate transaminase: AGXT.
8) Hydroxypyruvate => D-Glycerate. D-Glycerate + NAD+ <=> Hydroxypyruvate + NADH + H+ (R01388, EC 1.1.1.81). Catalysed by glyoxylate/hydroxypyruvate reductase: GRHPR (101002778). Alternatively: D-Glycerate + NADP+ <=> Hydroxypyruvate + NADPH + H+ (R01392, EC 1.1.1.79, 1.1.1.81). Catalysed by glyoxylate/hydroxypyruvate reductase: GRHPR.
9) D-Glycerate => 3-Phospho-D-glycerate. Reaction R01514. No gene is listed for this step.
10) From the product of step 7: Glycine => Ammonia. Glycine + Tetrahydrofolate + NAD+ <=> 5,10-Methylenetetrahydrofolate + Ammonia + CO2 + NADH + H+ (R01221, EC 1.4.1.27). Catalysed by glycine cleavage system P protein (glycine dehydrogenase): GLDC (100998004); dihydrolipoyl dehydrogenase: DLD (101026160); glycine cleavage system T protein (aminomethyltransferase): AMT (101022041); glycine cleavage system H protein: GCSH (101001427).

Glyoxylate cycle (module M00012, partly present):
1) Acetyl-CoA + Oxaloacetate <=> Citrate. Citrate + CoA <=> Acetyl-CoA + H2O + Oxaloacetate (R00351, EC 2.3.3.1). Catalysed by citrate synthase: CS (101009798).
2) Citrate <=> cis-Aconitate. Citrate <=> cis-Aconitate + H2O (R01325, EC 4.2.1.3). Catalysed by aconitate hydratase: ACO1 (100998477), ACO2 (101001219).
3) cis-Aconitate <=> Isocitrate. Isocitrate <=> cis-Aconitate + H2O (R01900, EC 4.2.1.3). Catalysed by aconitate hydratase: ACO1, ACO2.
4) Isocitrate => Glyoxylate. Reaction R00479. No gene is listed for this step.
5) Acetyl-CoA + Glyoxylate => (S)-Malate. Reaction R00472 or R00473 then R10612. No gene is listed for this step.
6) (S)-Malate <=> Oxaloacetate. (S)-Malate + NAD+ <=> Oxaloacetate + NADH + H+ (R00342, EC 1.1.1.37). Catalysed by malate dehydrogenase: MDH1 (101019100); malate dehydrogenase: MDH2 (101002779).

Further reactions:
Acetyl-CoA => Acetoacetyl-CoA. 2 Acetyl-CoA <=> CoA + Acetoacetyl-CoA (R00238, EC 2.3.1.9). Catalysed by acetyl-CoA C-acetyltransferase: ACAT2 (101001737), ACAT1 (101019371).
(2S)-Ethylmalonyl-CoA <=> (2R)-Ethylmalonyl-CoA (R09979, EC 5.1.99.1). Catalysed by methylmalonyl-CoA/ethylmalonyl-CoA epimerase: MCEE.
Glycolate <=> Glyoxylate. Glycolate + NADP+ <=> Glyoxylate + NADPH + H+ (R00465, EC 1.1.1.79). Catalysed by glyoxylate/hydroxypyruvate reductase: GRHPR.
L-Glutamate => L-Glutamine. ATP + L-Glutamate + Ammonia <=> ADP + Orthophosphate + L-Glutamine (R00253, EC 6.3.1.2). Catalysed by glutamine synthetase: GLUL (101015190).
Hydroxypyruvate <=> 2-Hydroxy-3-oxopropanoate (R01394, EC 5.3.1.22). Catalysed by hydroxypyruvate isomerase: HYI (101001342).
D-Glycerate => 2-Phospho-D-glycerate. D-Glycerate + ATP <=> 2-Phospho-D-glycerate + ADP (R08572, EC 2.7.1.165). Catalysed by glycerate 2-kinase: GLYCTK (101016741).
Acetate => Acetyl-CoA. ATP + Acetate + CoA <=> AMP + Diphosphate + Acetyl-CoA (R00235, EC 6.2.1.1). Catalysed by acetyl-CoA synthetase: ACSS2 (101022846), ACSS1 (101025062).
4-Hydroxy-2-oxoglutarate <=> Pyruvate + Glyoxylate (R00470, EC 4.1.3.16). Catalysed by 4-hydroxy-2-oxoglutarate aldolase: HOGA1 (101014787).
N-Formylderivatives => Formate. L-Formylkynurenine + H2O <=> Formate + L-Kynurenine (R01959, EC 3.5.1.9). Catalysed by arylformamidase: AFMID (101005822).

Compounds on the reference map, across all species:
Oxygen; CO2; Ammonia; Pyruvate; Acetyl-CoA; L-Glutamate; 2-Oxoglutarate; Hydrogen peroxide; Acetate; Oxaloacetate; Glycine; Succinate; Glyoxylate; L-Aspartate; Formate; L-Glutamine; L-Serine; Succinyl-CoA; Propanoyl-CoA; Glycerone phosphate; Butanoyl-CoA; (S)-Malate; Citrate; Glycolate; Hydroxypyruvate; 3-Phospho-D-glycerate; Oxalate; D-Glycerate; Glycolaldehyde; Isocitrate; Oxalyl-CoA; Acetoacetyl-CoA; cis-Aconitate; meso-Tartaric acid; 2-Phospho-D-glycerate; (S)-Methylmalonyl-CoA; Formyl-CoA; Crotonoyl-CoA; Pentanoyl-CoA; (R,R)-Tartaric acid; Dihydroxyfumarate; 2-Phosphoglycolate; 4-Hydroxy-2-oxoglutarate; 2-Hydroxy-3-oxopropanoate; D-Ribulose 1,5-bisphosphate; (R)-Methylmalonyl-CoA; Ethylene glycol; Mesaconate; 3-Ethylmalate; 3-Oxalomalate; 3-Propylmalate; Formyl phosphate; 2-Hydroxy-3-oxoadipate; 2-Hydroxy-3-oxosuccinate; trans-2,3-Epoxysuccinate; (R)-3-Hydroxybutanoyl-CoA; L-threo-3-Methylaspartate; L-Malyl-CoA; Iminoaspartate; L-erythro-3-Methylmalyl-CoA; 2-Methylfumaryl-CoA; N-Formylderivatives; (2S)-Ethylmalonyl-CoA; (2S)-Methylsuccinyl-CoA; D-erythro-3-Hydroxyaspartate; (2R)-Ethylmalonyl-CoA; D-Ribulose 1-phosphate

Modules complete in this genome:
Propanoyl-CoA metabolism, propanoyl-CoA => succinyl-CoA (M00741)
Glycine cleavage system (M00621)

Related pathways:
Glycolysis / Gluconeogenesis; Citrate cycle (TCA cycle); Pentose phosphate pathway; Ascorbate and aldarate metabolism; Fatty acid degradation; Purine metabolism; Alanine, aspartate and glutamate metabolism; Glycine, serine and threonine metabolism; Cysteine and methionine metabolism; Pyruvate metabolism; Vitamin B6 metabolism; Nitrogen metabolism
